917939 targets
Arabidopsis lyrata, PlantRegMap

Method: promoter motif matches that lie in conserved elements or pass the FunTFBS conservation filter

Targets with a functional binding site (FunTFBS) (1):
496561

Targets with a motif in a conserved element (42):
315881 317356 329436 346068 470504 471384 473255 473892 474175 475600 476353 476752 480508 481036 481060 481085 483737 485747 486638 487281 488633 490638 491005 492580 494081
494151 494800 913105 916775 921968 930190 930537 931007 931008 932140 935101 936967 938080 941577 948543 948569 951997
